Riboflavin/FAD biosynthesis in Pseudofrankia inefficax EuI1c

Genome GCF_000166135.1 (Actinomycetota); 8 of 12 orthologous groups present.

- ribA, GTP cyclohydrolase II (COG0807; EC 3.5.4.25): FRAEUI1C_RS08405 (WP_013422873.1, 514 aa)
- ArfB, 2-amino-5-formylamino-6-ribosylaminopyrimidin-4-one 5'-monophosphate deformylase (COG1402; EC 3.5.1.102): FRAEUI1C_RS04975 (WP_049807112.1, 249 aa), FRAEUI1C_RS22990 (WP_013425748.1, 257 aa)
- RibD1, Diaminohydroxyphosphoribosylaminopyrimidine deaminase (COG0117; EC 3.5.4.26): FRAEUI1C_RS08395 (WP_013422871.1, 161 aa)
- RibD2, 5-amino-6-(5-phosphoribosylamino)uracil reductase (COG1985; EC 1.1.1.193): FRAEUI1C_RS00610 (WP_013421331.1, 235 aa), FRAEUI1C_RS11455 (WP_013423461.1, 250 aa)
- RibB, 3,4-dihydroxy-2-butanone 4-phosphate synthase (COG0108; EC 4.1.99.12): FRAEUI1C_RS08405 (WP_013422873.1, 514 aa)
- RibE, 6,7-dimethyl-8-ribityllumazine synthase (COG0054; EC 2.5.1.78): FRAEUI1C_RS08410 (WP_013422874.1, 160 aa)
- RibC, Riboflavin synthase (COG0307; EC 2.5.1.9): FRAEUI1C_RS08400 (WP_013422872.1, 265 aa)
- RibF1, FAD synthase (COG0196; EC 2.7.7.2): FRAEUI1C_RS05550 (WP_013422301.1, 316 aa)
Not found in this genome: gch3 (COG2429), RibCA (COG1731), RifK (COG1339), RibL (COG0615)
